Organism: Niastella yeongjuensis. Proteins placed by automatic annotation (unreviewed entries).

Sub-pathway: L-serine from 3-phospho-D-glycerate
Step 1 of 3: phosphoglycerate dehydrogenase (EC 1.1.1.95); 2-oxoglutarate reductase (EC 1.1.1.399). Genes: A4H97_13890 (A0A1V9E3S1)
  (2R)-3-phosphoglycerate + NAD(+) = 3-phosphooxypyruvate + NADH + H(+) [RHEA:12641]
  (R)-2-hydroxyglutarate + NAD(+) = 2-oxoglutarate + NADH + H(+) [RHEA:49612]
Step 2 of 3: phosphoserine transaminase (EC 2.6.1.52). Genes: serC (A4H97_05470, A0A1V9ELE3)
  O-phospho-L-serine + 2-oxoglutarate = 3-phosphooxypyruvate + L-glutamate [RHEA:14329]
  4-(phosphooxy)-L-threonine + 2-oxoglutarate = (R)-3-hydroxy-2-oxo-4-phosphooxybutanoate + L-glutamate [RHEA:16573]

Pathway: L-serine biosynthesis (amino-acid biosynthesis) in Niastella yeongjuensis.
